One subsystem of AGORA2 Methanosphaera stadtmanae DSM 3091, a genome-scale metabolic model of Methanosphaera stadtmanae DSM 3091, version 2.01: 12 reactions and 1 gene.
Reactions are grouped by the subsystem they have in other AGORA2 strains.

1. Hydroxybenzoate octaprenyltransferase, EC 2.5.1.39
   4-hydroxybenzoate + all-trans-Octaprenyl diphosphate -> 3-Octaprenyl-4-hydroxybenzoate + Diphosphate  (cytoplasm)

2. Octaprenyl-hydroxybenzoate decarboxylase, EC 4.1.1.-
   3-Octaprenyl-4-hydroxybenzoate + proton -> 2-Octaprenylphenol + Carbon dioxide  (cytoplasm)
   Genes: g.948.peg.23

3. 2-Octaprenylphenol hydroxylase (anaerobic)
   2-Octaprenylphenol + 2 ATP + 3 Water + Nicotinamide adenine dinucleotide -> 2-Octaprenyl-6-hydroxyphenol + 2 ADP + 3 proton + Nicotinamide adenine dinucleotide - reduced + 2 hydrogenphosphate  (cytoplasm)

4. 2-octaprenyl-6-hydroxyphenol methylase, EC 2.1.1.222, 2.1.1.64
   2-Octaprenyl-6-hydroxyphenol + S-Adenosyl-L-methionine -> 2-Octaprenyl-6-methoxyphenol + S-Adenosyl-L-homocysteine + proton  (cytoplasm)

5. 2-octaprenyl-6-methoxyphenol hydroxylase (anaerobic), EC 1.14.13.-
   2-Octaprenyl-6-methoxyphenol + 2 ATP + 3 Water + Nicotinamide adenine dinucleotide -> 2-Octaprenyl-6-methoxy-1,4-benzoquinol + 2 ADP + 3 proton + Nicotinamide adenine dinucleotide - reduced + 2 hydrogenphosphate  (cytoplasm)

6. 2-Octaprenyl-6-methoxy-benzoquinol methylase, EC 2.1.1.201
   2-Octaprenyl-6-methoxy-1,4-benzoquinol + S-Adenosyl-L-methionine -> 2-Octaprenyl-3-methyl-6-methoxy- 1,4-benzoquinol + S-Adenosyl-L-homocysteine + proton  (cytoplasm)

7. 2-Octaprenyl-3-methyl-6-methoxy-1,4-benzoquinol hydroxylase (anaerobic), EC 1.14.13.-
   2-Octaprenyl-3-methyl-6-methoxy- 1,4-benzoquinol + 2 ATP + 3 Water + Nicotinamide adenine dinucleotide -> 2-Octaprenyl-3-methyl-5-hydroxy-6-methoxy-1,4-benzoquinol + 2 ADP + 3 proton + Nicotinamide adenine dinucleotide - reduced + 2 hydrogenphosphate  (cytoplasm)

8. 3-Dimethylubiquinonol 3-methyltransferase, EC 2.1.1.64
   2-Octaprenyl-3-methyl-5-hydroxy-6-methoxy-1,4-benzoquinol + S-Adenosyl-L-methionine -> S-Adenosyl-L-homocysteine + proton + Ubiquinol-8  (cytoplasm)

9. S-adenosylmethione:2-demthylmenaquinone methyltransferase (menaquinone 7), reversed, EC 2.1.1.163
   S-Adenosyl-L-homocysteine + proton + Menaquinone 7 -> 2-Demethylmenaquinone 7 + S-Adenosyl-L-methionine  (cytoplasm)

10. 1,4-dihydroxy-2-naphthoate polyprenyltransferase, EC 2.5.1.74
   2-Demethylmenaquinone 7 + Carbon dioxide + Nicotinamide adenine dinucleotide - reduced + Diphosphate -> 1,4-Dihydroxy-2-naphthoate + all-trans-Heptaprenyl diphosphate + Nicotinamide adenine dinucleotide  (cytoplasm)

11. 1,4-dihydroxy-2-naphthoate octaprenyltransferase, EC 2.5.1.74
   1,4-Dihydroxy-2-naphthoate + proton + all-trans-Octaprenyl diphosphate -> 2-Demethylmenaquinol 8 + Carbon dioxide + Diphosphate  (cytoplasm)

12. S-adenosylmethione:2-demthylmenaquinone methyltransferase (menaquinone 8)
   2-Demethylmenaquinone 8 + S-Adenosyl-L-methionine <-> S-Adenosyl-L-homocysteine + proton + Menaquinone 8  (cytoplasm)

Subsystem: Ubiquinone and other terpenoid-quinone biosynthesis